Organism: Alectoria fallacina. Proteins placed by automatic annotation (unreviewed entries).

Member: triose-phosphate isomerase (EC 5.3.1.1). Genes: ALECFALPRED_003722 (A0A8H3FMU0), TPI1 (ALECFALPRED_004109, A0A8H3FWH4)
  D-glyceraldehyde 3-phosphate = dihydroxyacetone phosphate [RHEA:18585]
Member: phosphoenolpyruvate carboxykinase (ATP) (EC 4.1.1.49). Genes: PCK1 (ALECFALPRED_003541, A0A8H3IBN4)
  oxaloacetate + ATP = phosphoenolpyruvate + ADP + CO2 [RHEA:18617]
Member: pyruvate carboxylase (EC 6.4.1.1). Genes: PYC1 (ALECFALPRED_002828, A0A8H3FL24)
  hydrogencarbonate + pyruvate + ATP = oxaloacetate + ADP + phosphate + H(+) [RHEA:20844]

Pathway: gluconeogenesis (carbohydrate biosynthesis) in Alectoria fallacina.
